Cobalamine/B12 biosynthesis in Aliamphritea ceti KCTC 42154

Genome GCF_024347215.1 (Gammaproteobacteria); 21 of 24 orthologous groups present.

- CysG, Uroporphyrinogen-III C-methyltransferase (COG0007; EC 2.1.1.107): OCU49_RS04175 (WP_261843735.1, 462 aa), OCU49_RS04180 (WP_261843736.1, 281 aa), OCU49_RS07245 (WP_261844311.1, 478 aa)
- CobF, Precorrin-2 methylase (COG2243; EC 2.1.1.130): OCU49_RS15245 (WP_261841413.1, 246 aa)
- CobJ, Precorrin-3B methylase (COG1010; EC 2.1.1.131): OCU49_RS15235 (WP_261841411.1, 258 aa)
- CobM, Precorrin-4 methylase (COG2875; EC 2.1.1.133;EC 2.1.1.271): OCU49_RS15230 (WP_261841410.1, 262 aa)
- CobK, Precorrin-6x reductase (COG2099; EC 1.3.1.54): OCU49_RS15260 (WP_261841416.1, 257 aa)
- CobL, Precorrin-6B methylase 1 (COG2241; EC 2.1.1.132): OCU49_RS15250 (WP_261841414.1, 446 aa)
- CobL, Precorrin-6B methylase 2 (COG2242; EC 2.1.1.132): OCU49_RS15250 (WP_261841414.1, 446 aa)
- CobH, Precorrin-8X methylmutase CbiC/CobH (COG2082; EC 5.4.99.61): OCU49_RS15255 (WP_261841415.1, 213 aa)
- CobB, Cobyrinic acid a,c-diamide synthase (COG1797; EC 6.3.5.9;EC6.3.5.11): OCU49_RS15270 (WP_261841418.1, 435 aa)
- CobN, Cobalamin biosynthesis protein CobN, Mg-chelatase (COG1429; EC 6.6.1.2): OCU49_RS15220 (WP_261841408.1, 1299 aa)
- CobT2, Cobalamin biosynthesis cobaltochelatase CobT subunit (COG4547; EC 6.6.1.2): OCU49_RS16280 (WP_261841608.1, 597 aa)
- BtuR, ATP:corrinoid adenosyltransferase (COG2109; EC 2.5.1.17): OCU49_RS15275 (WP_261841419.1, 202 aa)
- PduO, Cob(II)alamin adenosyltransferase (COG2096; EC 2.5.1.17): OCU49_RS17100 (WP_261841768.1, 204 aa)
- CobQ, Cobyric acid synthase (COG1492; EC 6.3.5.10): OCU49_RS15215 (WP_261841407.1, 566 aa)
- CbiB, Cobalamin biosynthesis protein CobD/CbiB (COG1270; EC 6.3.1.10): OCU49_RS15210 (WP_261841406.1, 326 aa)
- CobU, Adenosyl cobinamide kinase/adenosyl cobinamide phosphate guanylyltransferase (COG2087; EC 2.7.7.62;EC 2.7.1.156): OCU49_RS17120 (WP_261841772.1, 175 aa)
- CobS, Cobalamin synthase CobS (adenosylcobinamide-GDP ribazoletransferase) (COG0368; EC 2.7.8.26): OCU49_RS09680 (WP_261844778.1, 264 aa)
- SirB, Sirohydrochlorin ferrochelatase (COG2138; EC 4.99.1.3): OCU49_RS15200 (WP_261841404.1, 419 aa)
- CbiG, Cobalt-precorrin 5A hydrolase (COG2073; EC 3.7.1.12): OCU49_RS15240 (WP_261841412.1, 256 aa)
- CbiD, Cobalt-precorrin-5B methyltransferase (COG1903; EC 2.1.1.195): OCU49_RS15265 (WP_261841417.1, 384 aa)
- CobT, NaMN:DMB phosphoribosyltransferase (COG2038; EC 2.4.2.21): OCU49_RS17115 (WP_261841771.1, 352 aa)
Not found in this genome: CobY (COG2266), CbiK (COG4822), CbiZ (COG1865)
